MapMan bin: RNA processing > pre-mRNA splicing > U2-type-intron-specific major spliceosome > U4/U6 small nuclear ribonucleoprotein particle (snRNP) > protein factor (NHP2L1/SNU13)
Species: Oryza sativa ssp. indica
Database: MapMan bin assignment (PLAZA 5.0)
Identifier: 16.2.1.3.4
Parent bin: RNA processing > pre-mRNA splicing > U2-type-intron-specific major spliceosome > U4/U6 small nuclear ribonucleoprotein particle (snRNP)

Genes assigned to this bin (4):
- OsR498G0204695000.01
- OsR498G0305547700.01
- OsR498G0612085100.01
- OsR498G1018070300.01
